Organism: Aquiflexum balticum DSM 16537. Proteins placed by automatic annotation (unreviewed entries).

Other members. Genes: SAMN00777080_3932 (A0A1W2H911)

Pathway: L-phenylalanine degradation (amino-acid degradation) in Aquiflexum balticum DSM 16537.
